Transport, Outer Membrane Porin in Planctopirus limnophila DSM 3776
Subsystem of EMBL GEMs Planctopirus limnophila DSM 3776, a genome-scale metabolic model of Planctopirus limnophila DSM 3776. It holds 54 reactions and 2 genes.
The model file names no subsystems; reactions are grouped by the subsystem or pathway that their identifiers have in BiGG, VMH, KEGG or MetaCyc, so a group may be only a fragment of its pathway.

1. 3 hydroxyphenylacetic acid transport via diffusion extracellular to periplasm (3hoxpactex)
   3 Hydroxyphenylacetic acid [extracellular space] ⇌ 3 Hydroxyphenylacetic acid [periplasm]
   Genes: WP_013110126.1

2. Acetate transport via diffusion (extracellular to periplasm) (ACtex)
   Acetate [extracellular space] ⇌ Acetate [periplasm]
   Genes: WP_013112319.1

3. Arsenite transport via diffusion (extracellular to periplasm) (ASO3tex)
   Arsenite [extracellular space] ⇌ Arsenite [periplasm]

4. L-aspartate transport via diffusion (extracellular to periplasm) (ASPtex)
   L-Aspartate [extracellular space] ⇌ L-Aspartate [periplasm]

5. Butyrate transport via diffusion (extracellular to periplasm) (BUTtex)
   Butyrate (n-C4:0) [extracellular space] ⇌ Butyrate (n-C4:0) [periplasm]
   Genes: WP_013112319.1

6. Calcium (Ca+2) transport via diffusion (extracellular to periplasm) (CA2tex), EC 3.6.3.8
   Calcium [extracellular space] ⇌ Calcium [periplasm]
   Genes: WP_013112319.1

7. Cadmium (Cd+2) transport via diffusion (extracellular to periplasm) (CD2tex)
   Cadmium [extracellular space] ⇌ Cadmium [periplasm]
   Genes: WP_013112319.1

8. L-Cysteinylglycine transport via diffusion (extracellular to periplasm) (CGLYtex)
   Cys-Gly [extracellular space] ⇌ Cys-Gly [periplasm]

9. Chitobiose transport via diffusion (extracellular to periplasm) (CHTBStex)
   N,N'-diacetylchitobiose [extracellular space] ⇌ N,N'-diacetylchitobiose [periplasm]

10. Chloride (Cl-1) transport via diffusion (extracellular to periplasm) (CLtex)
   Chloride [extracellular space] ⇌ Chloride [periplasm]
   Genes: WP_013112319.1

11. CO2 transport via diffusion (extracellular to periplasm) (CO2tex)
   CO2 [extracellular space] ⇌ CO2 [periplasm]
   Genes: WP_013112319.1

12. Cobalt (Co+2) transport via diffusion (extracellular to periplasm) (COBALT2tex)
   Co2+ [extracellular space] ⇌ Co2+ [periplasm]
   Genes: WP_013112319.1

13. Copper (Cu+2) transport via diffusion (extracellular to periplasm) (CU2tex)
   Cu2+ [extracellular space] ⇌ Cu2+ [periplasm]
   Genes: WP_013112319.1

14. L-cysteine transport via diffusion (extracellular to periplasm) (CYStex)
   L-Cysteine [extracellular space] ⇌ L-Cysteine [periplasm]

15. Ethanol transport via diffusion (extracellular to periplasm) (ETOHtex)
   Ethanol [extracellular space] ⇌ Ethanol [periplasm]
   Genes: WP_013112319.1

16. Iron (II) transport via diffusion (extracellular to periplasm) (FE2tex)
   Fe2+ [extracellular space] ⇌ Fe2+ [periplasm]
   Genes: WP_013112319.1

17. Iron (III) transport via diffusion (extracellular to periplasm) (FE3tex)
   Fe3+ [extracellular space] ⇌ Fe3+ [periplasm]
   Genes: WP_013112319.1

18. Formate transport via diffusion (extracellular to periplasm) (FORtex)
   Formate [extracellular space] ⇌ Formate [periplasm]
   Genes: WP_013112319.1

19. D-glucose 1-phosphate transport via diffusion (G1Ptex)
   D-Glucose 1-phosphate [extracellular space] ⇌ D-Glucose 1-phosphate [periplasm]

20. D-galactose 1-phosphate transport via diffusion (extracellular to periplasm) (GAL1Ptex)
   Alpha-D-Galactose 1-phosphate [extracellular space] ⇌ Alpha-D-Galactose 1-phosphate [periplasm]

21. L-galactonate transport via diffusion (extracellular to periplasm) (GALCTNLtex)
   L-Galactonate [extracellular space] ⇌ L-Galactonate [periplasm]

22. D-gluconate transport via diffusion (extracellular to periplasm) (GLCNtex)
   D-Gluconate [extracellular space] ⇌ D-Gluconate [periplasm]

23. D-glucuronat transport via diffusion (extracellular to periplasm) (GLCURtex)
   D-Glucuronate [extracellular space] ⇌ D-Glucuronate [periplasm]
   Genes: WP_013112319.1

24. Glycerol transport via diffusion (extracellular to periplasm) (GLYCtex)
   Glycerol [extracellular space] ⇌ Glycerol [periplasm]
   Genes: WP_013112319.1

25. Glutathione transport via diffusion (extracellular to periplasm) (GTHRDtex)
   Reduced glutathione [extracellular space] ⇌ Reduced glutathione [periplasm]

26. H2O transport via diffusion (extracellular to periplasm) (H2Otex)
   H2O [extracellular space] ⇌ H2O [periplasm]
   Genes: WP_013112319.1 (can also be spontaneous)

27. Hydrogen transport via diffusion (extracellular to periplasm) (H2tex)
   H2 [extracellular space] ⇌ H2 [periplasm]
   Genes: WP_013112319.1

28. Proton transport via diffusion (extracellular to periplasm) (Htex)
   H+ [extracellular space] ⇌ H+ [periplasm]
   Genes: WP_013112319.1

29. Hypoxanthine transport via diffusion (extracellular to periplasm) (HYXNtex)
   Hypoxanthine [extracellular space] ⇌ Hypoxanthine [periplasm]
   Genes: WP_013112319.1

30. L-isoleucine transport via diffusion (extracellular to periplasm) (ILEtex)
   L-Isoleucine [extracellular space] ⇌ L-Isoleucine [periplasm]
   Genes: WP_013112319.1

31. Potassium transport via diffusion (extracellular to periplasm) (Ktex)
   Potassium [extracellular space] ⇌ Potassium [periplasm]
   Genes: WP_013112319.1

32. L-alanyl-L-glutamate transport via diffusion (extracellular to periplasm) (LALALGLUtex)
   L-alanine-L-glutamate [extracellular space] ⇌ L-alanine-L-glutamate [periplasm]

33. L-leucine transport via diffusion (extracellular to periplasm) (LEUtex)
   L-Leucine [extracellular space] ⇌ L-Leucine [periplasm]
   Genes: WP_013112319.1

34. Methanol transport via diffusion (extracellular to periplasm) (MEOHtex)
   Methanol [extracellular space] ⇌ Methanol [periplasm]
   Genes: WP_013112319.1

35. Magnesium (Mg+2) transport via diffusion (extracellular to periplasm) (MG2tex)
   Magnesium [extracellular space] ⇌ Magnesium [periplasm]
   Genes: WP_013112319.1

36. Manganese (Mn+2) transport via diffusion (extracellular to periplasm) (MNtex)
   Mn2+ [extracellular space] ⇌ Mn2+ [periplasm]
   Genes: WP_013112319.1

37. Molybdate transport via diffusion (extracellular to periplasm) (MOBDtex)
   Molybdate [extracellular space] ⇌ Molybdate [periplasm]
   Genes: WP_013112319.1

38. Sodium transport via diffusion (extracellular to periplasm) (NAtex)
   Sodium [extracellular space] ⇌ Sodium [periplasm]
   Genes: WP_013112319.1

39. Ammonia transport via diffusion (extracellular to periplasm) (NH4tex)
   Ammonium [extracellular space] ⇌ Ammonium [periplasm]
   Genes: WP_013112319.1 (can also be spontaneous)

40. Nickel transport via diffusion (extracellular to periplasm) (NI2tex)
   Nickel [extracellular space] ⇌ Nickel [periplasm]
   Genes: WP_013112319.1

41. Nitrite transport via diffusion (extracellular to periplasm) (NO2tex)
   Nitrite [extracellular space] ⇌ Nitrite [periplasm]
   Genes: WP_013112319.1

42. Nitrate transport via diffusion (extracellular to periplasm) (NO3tex)
   Nitrate [extracellular space] ⇌ Nitrate [periplasm]
   Genes: WP_013112319.1

43. Octanoate transport via diffusion (extracellular to periplasm) (OCTAtex)
   Octanoate (n-C8:0) [extracellular space] ⇌ Octanoate (n-C8:0) [periplasm]

44. Phosphate transport via diffusion (extracellular to periplasm) (PItex)
   Phosphate [extracellular space] ⇌ Phosphate [periplasm]
   Genes: WP_013112319.1

45. Propionate transport via diffusion (PPAtex)
   Propionate (n-C3:0) [extracellular space] ⇌ Propionate (n-C3:0) [periplasm]
   Genes: WP_013112319.1

46. L-proline transport via diffusion (extracellular to periplasm) (PROtex)
   L-Proline [extracellular space] ⇌ L-Proline [periplasm]

47. Putrescine transport via diffusion (extracellular to periplasm) (PTRCtex)
   Putrescine [extracellular space] ⇌ Putrescine [periplasm]

48. Pyruvate transport via diffusion (extracellular to periplasm) (PYRtex)
   Pyruvate [extracellular space] ⇌ Pyruvate [periplasm]
   Genes: WP_013112319.1

49. Sulfite transport via diffusion (extracellular to periplasm) (SO3tex)
   Sulfite [extracellular space] ⇌ Sulfite [periplasm]
   Genes: WP_013112319.1

50. Sulfate transport via diffusion (extracellular to periplasm) (SO4tex)
   Sulfate [extracellular space] ⇌ Sulfate [periplasm]
   Genes: WP_013112319.1

51. Taurine transport via diffusion (extracellular to periplasm) (TAURtex)
   Taurine [extracellular space] ⇌ Taurine [periplasm]
   Genes: WP_013112319.1

52. Thiosulfate transport via diffusion (extracellular to periplasm) (TSULtex)
   Thiosulfate [extracellular space] ⇌ Thiosulfate [periplasm]
   Genes: WP_013112319.1

53. L-valine transport via diffusion (extracellular to periplasm) (VALtex)
   L-Valine [extracellular space] ⇌ L-Valine [periplasm]
   Genes: WP_013112319.1

54. Zinc (Zn+2) transport via diffusion (extracellular to periplasm) (Zn2tex)
   Zinc [extracellular space] ⇌ Zinc [periplasm]
   Genes: WP_013112319.1